MapMan bin: Cell wall organisation > pectin > rhamnogalacturonan II > biosynthesis > 2-keto-3-deoxymanno-octulosonic acid (KDO) biosynthesis > D-arabinose-5-phosphate isomerase
Species: Marchantia polymorpha
Database: MapMan bin assignment (MapMan store resource 538)
Identifier: 21.3.3.1.2.1
Parent bin: Cell wall organisation > pectin > rhamnogalacturonan II > biosynthesis > 2-keto-3-deoxymanno-octulosonic acid (KDO) biosynthesis

Genes assigned to this bin (1):
- mapoly0023s0132
